Central Metabolism in Dokdonella immobilis CGMCC 1 7659
Subsystem of EMBL GEMs Dokdonella immobilis CGMCC 1 7659, a genome-scale metabolic model of Dokdonella immobilis CGMCC 1 7659. It holds 3 reactions and 3 genes.
The model file names no subsystems; reactions are grouped by the subsystem or pathway that their identifiers have in BiGG, VMH, KEGG or MetaCyc, so a group may be only a fragment of its pathway.

- Butanoyl-CoA ⇌ Isobutyryl-CoA in the cytosol. Isobutyryl-CoA mutase (EC 5.4.99.13), no gene assigned.
- Myo-Inositol + NAD+ → H+ + NADH + 2-Inosose in the cytosol. Inositol 2-dehydrogenase (EC 1.1.1.18), encoded by WP_092404230.1 or WP_092410169.1.
- Acetoacetate + Succinyl-CoA → Acetoacetyl-CoA + Succinate in the cytosol. 3-oxoacid CoA-transferase (Succinyl-CoA: acetoacetate) (EC 2.8.3.5), encoded by WP_092410364.1.

Genes: WP_092404230.1, WP_092410169.1, WP_092410364.1